Organism: Gossypium hirsutum
Source: MapMan bin assignment (PLAZA 5.0)

Genes assigned to this bin (8):
Gohir.A05G413300, Gohir.A07G021700, Gohir.A09G183800, Gohir.A13G187200, Gohir.D04G002800, Gohir.D07G021500, Gohir.D09G178600, Gohir.D13G194000

MapMan bin: Protein homeostasis > proteolysis > metallopeptidase activities > FtsH endopeptidase activities > FtsH mitochondrial protease complexes > component FtsH4/11
Identifier: 19.4.5.8.1.1
Parent bin: Protein homeostasis > proteolysis > metallopeptidase activities > FtsH endopeptidase activities > FtsH mitochondrial protease complexes
